Organism: Phyllostachys edulis
Source: MapMan bin assignment (PLAZA 5.0)

Genes assigned to this bin (5):
PH02Gene10453, PH02Gene15827, PH02Gene01194, PH02Gene15034, PH02Gene26292

MapMan bin: External stimuli response > carbon dioxide > sensing and signalling > signal transducer kinase (OST1)
Identifier: 26.2.1.3
Parent bin: External stimuli response > carbon dioxide > sensing and signalling
